Selenocysteinyl-tRNA(Sec) biosynthesis in Rhodobacter maris

Class: Aminoacyl-tRNA biosynthesis. Proteins placed by automatic annotation (unreviewed entries).

Sub-pathway: L-seryl-tRNA(Sec) from L-serine and tRNA(Sec)
Step 1 of 1: serine--tRNA ligase (EC 6.1.1.11). Genes: serS (SAMN05877831_102300, A0A285S138)
  tRNA(Ser) + L-serine + ATP = L-seryl-tRNA(Ser) + AMP + diphosphate + H(+) [RHEA:12292]
  tRNA(Sec) + L-serine + ATP = L-seryl-tRNA(Sec) + AMP + diphosphate + H(+) [RHEA:42580]
